1-deoxy-D-xylulose 5-phosphate biosynthesis in Arthrobacter glacialis

Class: Metabolic intermediate biosynthesis. Proteins placed by automatic annotation (unreviewed entries).

Sub-pathway: 1-deoxy-D-xylulose 5-phosphate from D-glyceraldehyde 3-phosphate and pyruvate
Step 1 of 1: 1-deoxy-D-xylulose-5-phosphate synthase (EC 2.2.1.7). Genes: dxs (CVS27_12065, A0A2S3ZVM0)
  D-glyceraldehyde 3-phosphate + pyruvate + H(+) = 1-deoxy-D-xylulose 5-phosphate + CO2 [RHEA:12605]
